Organism: Chlorocebus sabaeus
Source: Rat Genome Database Pathway Ontology annotations
Evidence codes: ISO sequence orthology

Genes annotated directly: ISO from SMPDB (22):
FDFT1, ACAT2, PMVK, GGPS1, SOAT1, LIPA, SC5D, NSDHL, IDI1, LSS, DHCR24, MVK, HSD17B7, CYP51A1, SQLE, HMGCS1, FDPS, MSMO1, EBP, TM7SF2, MVD, HMGCR

Pathway: ibandronate pharmacodynamics pathway
The pathway of ibandronate-target interaction and of the biochemical or physiological responses to drug. Ibandronate is a nitrogenous bisphosphonate drug used to treat bone diseases. Genetic variations can cause differences in the response of the organism to the drug.
Identifier: PW:0002002
Parent terms: is a ibandronate drug pathway
